Insulin secretion - Artibeus jamaicensis (Jamaican fruit-eating bat)
KEGG pathway ajm04911
Organism: Artibeus jamaicensis (Jamaican fruit-eating bat) (Eukaryotes > Animals > Mammals > Chiroptera)
The steps and any description are KEGG's general ones. This genome's genes are matched to them by orthology.
Class: Organismal Systems > Endocrine system

## Interactions and regulation (reference wiring, genes placed by orthology)
- Key: -> activation, -| inhibition, => induced expression, =| repressed expression, --- binding, -+- dissociation, ..> indirect effect, -/- lost interaction, ... state change.
- ATP -| TRPM4; ABCC8
- Calcium cation -> CAMK2D group (CAMK2D, CAMK2G, CAMK2B, CAMK2A)
- GCG -> GLP1R
- GLP1R -> GNAS/119055349 [GNAS]
- GNAS/119055349 [GNAS] -> ADCY1 group (ADCY1, ADCY2, ADCY3, ADCY4, ADCY5, ADCY6, ADCY7, ADCY8, ADCY9)
- ADCY1 group -> 3',5'-Cyclic AMP
- 3',5'-Cyclic AMP -> PRKACA/PRKACB; RAPGEF4
- PRKACA/PRKACB -> CREB1 group (CREB1, ATF2, ATF4, CREB3, CREB3L4, CREB3L3, CREB3L1, CREB3L2, CREB5, ATF6B, 119045974 [ATF4]); CACNA1C group (CACNA1C, CACNA1D, CACNA1F, CACNA1S); PDX1; ITPR3
- PRKACA/PRKACB -| ABCC8
- PDX1 => INS
- CREB1 group => INS
- RAPGEF4 -> the complex of RIMS2 + PCLO; RYR2
- RAPGEF4 -| ABCC8
- the complex of RIMS2 + PCLO -> RAB3A
- GIP -> GPR119
- GPR119 -> GNAS/119055349 [GNAS]
- ADCYAP1 -> ADCYAP1R1
- ADCYAP1R1 -> GNAS/119055349 [GNAS]; GNAQ/GNA11
- GNAQ/GNA11 -> PLCB3 group (PLCB3, PLCB4, PLCB1, PLCB2)
- PLCB3 group -> D-myo-Inositol 1,4,5-trisphosphate; Diacylglycerol
- D-myo-Inositol 1,4,5-trisphosphate -> ITPR3
- Diacylglycerol -> PRKCA/PRKCB/PRKCG
- CCK -> CCKAR
- CCKAR -> GNAQ/GNA11
- Acetylcholine -> CHRM3
- CHRM3 -> GNAQ/GNA11
- Fatty acid -> FFAR1
- FFAR1 -> GNAQ/GNA11

## Genes
- ATP1A1 (119041702): sodium/potassium-transporting ATPase subunit alpha-1 [K01539; EC 7.2.2.13]
- 119048466: sodium/potassium-transporting ATPase subunit alpha-2 [K01539; EC 7.2.2.13]
- ATP1A4 (119048473): sodium/potassium-transporting ATPase subunit alpha-4 [K01539; EC 7.2.2.13]
- ATP1A3 (119060145): sodium/potassium-transporting ATPase subunit alpha-3 isoform X1 [K01539; EC 7.2.2.13]
- ATP1B3 (119044844): sodium/potassium-transporting ATPase subunit beta-3 [K01540]
- ATP1B2 (119053535): sodium/potassium-transporting ATPase subunit beta-2 isoform X1 [K01540]
- ATP1B4 (119054253): protein ATP1B4 isoform X1 [K01540]
- ATP1B1 (119065453): sodium/potassium-transporting ATPase subunit beta-1 [K01540]
- PRKCA (119036326): protein kinase C alpha type [K02677; EC 2.7.11.13]
- CHRM3 (119056082): muscarinic acetylcholine receptor M3 [K04131]
- CCKAR (119057816): cholecystokinin receptor type A [K04194]
- FFAR1 (119037345): free fatty acid receptor 1 [K04325]
- PRKACA (119049690): cAMP-dependent protein kinase catalytic subunit alpha [K04345; EC 2.7.11.11]
- PRKACB (119062886): cAMP-dependent protein kinase catalytic subunit beta isoform X1 [K04345; EC 2.7.11.11]
- RAPGEF4 (119053630): Rap guanine nucleotide exchange factor 4 [K04351]
- 119045974: activating transcription factor of chaperone-like [K04374]
- ATF4 (119060217): cyclic AMP-dependent transcription factor ATF-4 [K04374]
- ATF2 (119057201): cyclic AMP-dependent transcription factor ATF-2 isoform X1 [K04450]
- CAMK2D (119037697): calcium/calmodulin-dependent protein kinase type II subunit delta isoform X4 [K04515; EC 2.7.11.17]
- CAMK2G (119038077): calcium/calmodulin-dependent protein kinase type II subunit gamma isoform X6 [K04515; EC 2.7.11.17]
- CAMK2B (119052888): calcium/calmodulin-dependent protein kinase type II subunit beta isoform X2 [K04515; EC 2.7.11.17]
- CAMK2A (119061401): calcium/calmodulin-dependent protein kinase type II subunit alpha isoform X1 [K04515; EC 2.7.11.17]
- INS (119057541): insulin [K04526]
- STX1A (119056357): syntaxin 1A [K04560]
- GLP1R (119050080): glucagon-like peptide 1 receptor [K04581]
- ADCYAP1R1 (119035237): pituitary adenylate cyclase-activating polypeptide type I receptor isoform X1 [K04587]
- GNAS (119055313): guanine nucleotide-binding protein G(s) subunit alpha isoforms XLas isoform X1 [K04632]
- 119055349: neuroendocrine secretory protein 55-like [K04632]
- GNAQ (119052107): guanine nucleotide-binding protein G(q) subunit alpha [K04634]
- GNA11 (119063760): guanine nucleotide-binding protein subunit alpha-11 [K04635]
- CACNA1C (119051688): voltage-dependent L-type calcium channel subunit alpha-1C isoform X4 [K04850]
- CACNA1D (119041393): voltage-dependent L-type calcium channel subunit alpha-1D isoform X7 [K04851]
- CACNA1F (119059521): voltage-dependent L-type calcium channel subunit alpha-1F [K04853]
- CACNA1S (119060725): voltage-dependent L-type calcium channel subunit alpha-1S [K04857]
- KCNMA1 (119038124): potassium large conductance calcium-activated channel subfamily M alpha member 1 [K04936]
- KCNMB1 (119036217): potassium large conductance calcium-activated channel subfamily M beta member 1 [K04937]
- KCNMB2 (119043009): potassium large conductance calcium-activated channel subfamily M beta member 2 [K04938]
- KCNMB3 (119043038): potassium large conductance calcium-activated channel subfamily M beta member 3 [K04939]
- KCNMB4 (119039423): potassium large conductance calcium-activated channel subfamily M beta member 4 [K04941]
- KCNN1 (119046826): potassium intermediate/small conductance calcium-activated channel subfamily N member 1 [K04942]
- KCNN2 (119065112): potassium intermediate/small conductance calcium-activated channel subfamily N member 2 [K04943]
- KCNN3 (119061786): potassium intermediate/small conductance calcium-activated channel subfamily N member 3 [K04944]
- KCNN4 (119054439): intermediate conductance calcium-activated potassium channel protein 4 [K04945]
- ITPR3 (119041225): inositol 1,4,5-trisphosphate receptor type 3 isoform X1 [K04960]
- RYR2 (119065955): ryanodine receptor 2 isoform X1 [K04962]
- TRPM4 (119046019): transient receptor potential cation channel subfamily M member 4 [K04979]
- KCNJ11 (119053057): potassium inwardly-rectifying channel subfamily J member 11 [K05004]
- ABCC8 (119053086): ATP-binding cassette sub-family C member 8 isoform X1 [K05032]
- CCK (119051492): cholecystokinin [K05226]
- GIP (119052650): gastric inhibitory polypeptide [K05258]
- GCG (119045635): glucagon [K05259]
- ADCYAP1 (119057696): pituitary adenylate cyclase-activating polypeptide [K05262]
- PLCB3 (119045446): 1-phosphatidylinositol 4,5-bisphosphate phosphodiesterase beta-3 isoform X1 [K05858; EC 3.1.4.11]
- PLCB4 (119057279): 1-phosphatidylinositol 4,5-bisphosphate phosphodiesterase beta-4 isoform X1 [K05858; EC 3.1.4.11]
- PLCB1 (119057282): 1-phosphatidylinositol 4,5-bisphosphate phosphodiesterase beta-1 isoform X1 [K05858; EC 3.1.4.11]
- PLCB2 (119061296): 1-phosphatidylinositol 4,5-bisphosphate phosphodiesterase beta-2 [K05858; EC 3.1.4.11]
- CREB1 (119064343): cyclic AMP-responsive element-binding protein 1 isoform X1 [K05870]
- SLC2A1 (119052239): solute carrier family 2, facilitated glucose transporter member 1 [K07299]
- SLC2A2 (119043438): solute carrier family 2, facilitated glucose transporter member 2 [K07593]
- PDX1 (119064948): insulin promoter factor 1 [K07594]
- RAB3A (119046832): ras-related protein Rab-3A [K07882]
- ADCY1 (119057313): adenylate cyclase type 1 isoform X2 [K08041; EC 4.6.1.1]
- ADCY2 (119049317): adenylate cyclase type 2 isoform X1 [K08042; EC 4.6.1.1]
- ADCY3 (119050413): adenylate cyclase type 3 isoform X1 [K08043; EC 4.6.1.1]
- ADCY4 (119037286): adenylate cyclase type 4 [K08044; EC 4.6.1.1]
- ADCY5 (119039523): adenylate cyclase type 5 isoform X1 [K08045; EC 4.6.1.1]
- ADCY6 (119042160): adenylate cyclase type 6 [K08046; EC 4.6.1.1]
- ADCY7 (119046468): adenylate cyclase type 7 isoform X2 [K08047; EC 4.6.1.1]
- ADCY8 (119064806): adenylate cyclase type 8 isoform X3 [K08048; EC 4.6.1.1]
- ADCY9 (119056281): adenylate cyclase type 9 [K08049; EC 4.6.1.1]
- GPR119 (119050671): glucose-dependent insulinotropic receptor [K08424]
- CREB5 (119035286): cyclic AMP-responsive element-binding protein 5 isoform X2 [K09047]
- CREB3 (119048742): cyclic AMP-responsive element-binding protein 3 isoform X1 [K09048]
- CREB3L4 (119061780): cyclic AMP-responsive element-binding protein 3-like protein 4 isoform X1 [K09048]
- CREB3L3 (119063765): cyclic AMP-responsive element-binding protein 3-like protein 3 isoform X1 [K09048]
- CREB3L1 (119064485): cyclic AMP-responsive element-binding protein 3-like protein 1 isoform X1 [K09048]
- CREB3L2 (119065205): cyclic AMP-responsive element-binding protein 3-like protein 2 [K09048]
- ATF6B (119053748): cyclic AMP-dependent transcription factor ATF-6 beta isoform X1 [K09049]
- GCK (119052877): hexokinase-4-like [K12407; EC 2.7.1.2]
- VAMP2 (119063580): vesicle-associated membrane protein 2 [K13504]
- RIMS2 (119040390): regulating synaptic membrane exocytosis protein 2 [K15297]
- PCLO (119044942): protein piccolo [K16882]
- SNAP25 (119042690): synaptosomal-associated protein 25 [K18211]
- PRKCB (119043241): protein kinase C beta type isoform X1 [K19662; EC 2.7.11.13]
- PRKCG (119036009): protein kinase C gamma type [K19663; EC 2.7.11.13]
